# A6HQW7
Organism: Rattus norvegicus (translated from human by orthology)
Identifier: A6HQW7

Regulation collected from pathway and interaction resources:
- E2f4 regulates transcription of A6HQW7 [HTRIdb, PAZAR, ReMap, DoRothEA confidence B; PMID 17531812]